Organism: Methylobacterium radiotolerans JCM 2831. Proteins placed by automatic annotation (unreviewed entries).

Sub-pathway: dimethylallyl diphosphate from (2E)-4-hydroxy-3-methylbutenyl diphosphate
Step 1 of 1: 4-hydroxy-3-methylbut-2-enyl diphosphate reductase (EC 1.17.7.4). Genes: ispH (Mrad2831_4312, B1M3D9)
  isopentenyl diphosphate + 2 oxidized [2Fe-2S]-[ferredoxin] + H2O = (2E)-4-hydroxy-3-methylbut-2-enyl diphosphate + 2 reduced [2Fe-2S]-[ferredoxin] + 2 H(+) [RHEA:24488]
  dimethylallyl diphosphate + 2 oxidized [2Fe-2S]-[ferredoxin] + H2O = (2E)-4-hydroxy-3-methylbut-2-enyl diphosphate + 2 reduced [2Fe-2S]-[ferredoxin] + 2 H(+) [RHEA:24825]

Pathway: dimethylallyl diphosphate biosynthesis (isoprenoid biosynthesis) in Methylobacterium radiotolerans JCM 2831.
